NAD Metabolism in Sphingobacterium thalpophilum DSM 11723
Subsystem of EMBL GEMs Sphingobacterium thalpophilum DSM 11723, a genome-scale metabolic model of Sphingobacterium thalpophilum DSM 11723. It holds 6 reactions and 5 genes.
The model file names no subsystems; reactions are grouped by the subsystem or pathway that their identifiers have in BiGG, VMH, KEGG or MetaCyc, so a group may be only a fragment of its pathway.

- ATP + Deamino-NAD+ + L-Glutamine + H2O -> AMP + L-Glutamate + H+ + NAD+ + Diphosphate in the cytosol. Nicotinate-mononucleotide adenylyltransferase (EC 6.3.5.1), encoded by FGL37_RS10415 [WP_028072023_1] or nadE [WP_037532467_1].
- H2O + NMN -> Phosphate + N Ribosylnicotinamide C11H15N2O5 in the cytosol. Nicotinamide ribonucleotide phosphohydrolase (EC 3.1.3.5), encoded by WP_028069590.1 or surE [WP_028071098_1].
- Phosphate + N Ribosylnicotinamide C11H15N2O5 <-> H+ + Nicotinamide + Alpha-D-Ribose 1-phosphate in the cytosol. Purine nucleoside phosphorylase (EC 2.4.2.1), encoded by FGL37_RS09165 [WP_028071799_1].
- H+ + Nicotinate + Alpha-D-Ribose 1-phosphate -> Phosphate + Nicotinate D-ribonucleoside in the cytosol. Nucleotide phosphatase (EC 2.4.2.1), encoded by FGL37_RS09165 [WP_028071799_1].
- ATP + Nicotinate D-ribonucleoside -> ADP + H+ + Nicotinate D-ribonucleotide in the cytosol. Nicotinate D-ribonucleotide synthase (ATP) (EC 2.7.1.173), no gene assigned.
- H2O + Nicotinate D-ribonucleotide -> Phosphate + Nicotinate D-ribonucleoside in the cytosol. 5'-nucleotidase (EC 3.1.3.5), encoded by WP_028069590.1 or surE [WP_028071098_1].